A KEGG organism pathway
Organism: Acidiferrobacter thiooxydans (Prokaryotes > Bacteria > other Gammaproteobacteria > Acidiferrobacter)
The steps and any description are KEGG's general ones. This genome's genes are matched to them by orthology.
Only part of this genome's gene assignments is listed here.

## Reactions
Propanoyl-CoA <=> Propenoyl-CoA. Electron-transferring flavoprotein + Propanoyl-CoA <=> Reduced electron-transferring flavoprotein + Propenoyl-CoA (R04432, EC 1.3.8.1). Catalysed by butyryl-CoA dehydrogenase: A9R16_003035.
Propenoyl-CoA <=> 3-Hydroxypropionyl-CoA. 3-Hydroxypropionyl-CoA <=> Propenoyl-CoA + H2O (R03045, EC 4.2.1.17). Catalysed by 3-hydroxyacyl-CoA dehydrogenase / enoyl-CoA hydratase / 3-hydroxybutyryl-CoA epimerase: A9R16_015125.
beta-Alanine => Pantothenate. ATP + (R)-Pantoate + beta-Alanine <=> AMP + Diphosphate + Pantothenate (R02473, EC 6.3.2.1). Catalysed by pantoate--beta-alanine ligase: panC (A9R16_005090).
L-Aspartate => beta-Alanine. L-Aspartate <=> beta-Alanine + CO2 (R00489, EC 4.1.1.11). Catalysed by aspartate 1-decarboxylase: A9R16_005095.

The pathway described above: beta-Alanine metabolism - Acidiferrobacter thiooxydans
KEGG pathway aty00410
Class: Metabolism > Metabolism of other amino acids
